A KEGG organism pathway
Organism: Staphylococcus capitis subsp. capitis (Prokaryotes > Bacteria > Bacilli > Staphylococcus)
Projected from a reference pathway through KEGG orthologs, so not all of it need apply to this organism.

Interactions and regulation (reference wiring, genes placed by orthology)
  Orthophosphate is linked to the complex of pstB3 + pstA + pstC + pstS (relation type not given).
  Orthophosphoric monoester is linked to the complex of glnQ_2 + phnE_1/phnE_2 + phnD (relation type not given).
  Teichoic acid is linked to the complex of tagH_1/tagH_2 + tagG/AYP1020_1148 [tagG] (relation type not given).
  Hemine is linked to the complex of hrtA + AYP1020_1544 [hrtB] (relation type not given).
  Spermidine/Putrescine is linked to the complex of potA_1 + potB + ydcV + potD (relation type not given).
  Fe3+ is linked to the complex of potA_2 + phnV + futA1 (relation type not given).
  Molybdate is linked to the complex of cysA_2 + modB + modA (relation type not given).
  L-Cystine is linked to the complex of tcyC + tcyB + AYP1020_1602 [tcyA] (relation type not given).
  Bacitracin is linked to the complex of bceA_3 + bceB_2 (relation type not given).
  L-Arginine/L-Lysine/L-Histidine is linked to the complex of artQ + glnQ_1 (relation type not given).
  Maltose/Maltodextrin is linked to ugpC (relation type not given).
  Betaine/Choline/L-Proline is linked to gbuC (relation type not given).
  Betaine/Choline/L-Proline is linked to the complex of opuCA_1/opuCA_2 + opuCB_1 group (opuCB_1, opuCD_1, opuCB_2, opuCD_2) + opuCB_1/opuCC_1/opuCC_2 (relation type not given).
  Galactose oligosaccharide/Cyclomaltodextrin/Maltodextrin is linked to ugpC (relation type not given).
  Bacitracin is linked to the complex of yxdL + yxdM (relation type not given).
  Colistin sulfate/Polymyxin B is linked to the complex of bceA_1 + bceB_1 (relation type not given).
  Melibiose/Raffinose/Isomaltotriose is linked to ugpC (relation type not given).
  Mannitol/D-Sorbitol is linked to ugpC (relation type not given).
  D-Methionine is linked to the complex of metN2/metN + metP_1/metP_2 + metQ_1/metQ_2 (relation type not given).
  Sucrose/Maltose/alpha,alpha-Trehalose is linked to ugpC (relation type not given).
  Aldotetraouronic acid is linked to the complex of araQ + yteP + lipO (relation type not given).
  Oligopeptide is linked to the complex of oppF + oppD + oppC + oppB + dppE (relation type not given).
  Cellobiose is linked to ugpC (relation type not given).
  alpha-1,5-L-Arabinobiose/alpha-1,5-L-Arabinotriose/alpha-1,5-L-Arabinotetraose is linked to ugpC (relation type not given).
  Chitobiose is linked to ugpC (relation type not given).
  Fe(III)dicitrate is linked to the complex of yfmC_1/yfmC_2 + yfiZ + fecD (relation type not given).
  Manganese is linked to the complex of adcC_2 + mntB + psaA (relation type not given).
  D-Glucose/D-Mannose is linked to ugpC (relation type not given).
  Zinc cation is linked to the complex of adcC_1 + adcB + adcA_1/adcA_2 (relation type not given).
  Biotin is linked to bioY (relation type not given).
  Biotin is linked to the complex of ykoC/ecfT + ecfA1 + bioY + ecfA2_2 (relation type not given).

Genes
  modA (AYP1020_1454): Molybdate-binding periplasmic protein precursor [K02020]
  modB (AYP1020_1453): Molybdenum transport system permease protein ModB [K02018]
  cysA_2 (AYP1020_1452): Sulfate/thiosulfate import ATP-binding protein CysA [K02017; EC 7.3.2.5]
  futA1 (AYP1020_1868): Iron uptake protein A1 precursor [K02012]
  phnV (AYP1020_1867): Putative 2-aminoethylphosphonate transport system permease protein PhnV [K02011]
  potA_2 (AYP1020_1869): Spermidine/putrescine import ATP-binding protein PotA [K02010; EC 7.2.2.7]
  potD (AYP1020_0426): Spermidine/putrescine-binding periplasmic protein precursor [K11069]
  ydcV (AYP1020_0425): Inner membrane ABC transporter permease protein YdcV [K11070]
  potB (AYP1020_0424): Spermidine/putrescine transport system permease protein PotB [K11071]
  potA_1 (AYP1020_0423): Spermidine/putrescine import ATP-binding protein PotA [K11072; EC 7.6.2.11]
  gbuC (AYP1020_1874): Glycine betaine/carnitine transport binding protein GbuC precursor [K02002]
  opuCB_1 (AYP1020_0092): Glycine betaine/carnitine/choline transport system permease protein OpuCB [K05845, K05846]
  opuCC_1 (AYP1020_1628): Osmoprotectant-binding protein [K05845]
  opuCC_2 (AYP1020_1966): Carnitine transport binding protein OpuCC precursor [K05845]
  opuCD_1 (AYP1020_1627): Glycine betaine/carnitine/choline transport system permease protein OpuCD [K05846]
  opuCB_2 (AYP1020_1629): Carnitine transport permease protein OpuCB [K05846]
  opuCD_2 (AYP1020_1965): Glycine betaine/carnitine/choline transport system permease protein OpuCD [K05846]
  opuCA_1 (AYP1020_0091): Carnitine transport ATP-binding protein OpuCA [K05847; EC 7.6.2.9]
  opuCA_2 (AYP1020_1630): Carnitine transport ATP-binding protein OpuCA [K05847; EC 7.6.2.9]
  ugpC (AYP1020_0733): sn-glycerol-3-phosphate import ATP-binding protein UgpC [K10112; EC 7.5.2.-]
  lipO (AYP1020_0731): Lipoprotein LplA [K17318]
  yteP (AYP1020_0732): putative multiple-sugar transport system permease YteP [K17319]
  araQ (AYP1020_0730): L-arabinose transport system permease protein AraQ [K17320]
  rbsD (AYP1020_1690): D-ribose pyranase [K06726; EC 5.4.99.62]
  pstS (AYP1020_0698): Phosphate-binding protein PstS precursor [K02040]
  pstC (AYP1020_0697): Phosphate transport system permease protein PstC [K02037]
  pstA (AYP1020_0696): Phosphate transport system permease protein PstA [K02038]
  pstB3 (AYP1020_0695): Phosphate import ATP-binding protein PstB 3 [K02036; EC 7.3.2.1]
  phnD (AYP1020_1898): Phosphate-import protein PhnD precursor [K02044]
  phnE_1 (AYP1020_1895): Phosphate-import permease protein PhnE [K02042]
  phnE_2 (AYP1020_1896): Phosphate-import permease protein PhnE [K02042]
  glnQ_2 (AYP1020_1897): Glutamine transport ATP-binding protein GlnQ [K02041; EC 7.3.2.2]
  AYP1020_1602: putative amino-acid ABC transporter-binding protein precursor [K02424]
  tcyB (AYP1020_1601): L-cystine transport system permease protein TcyB [K10009]
  tcyC (AYP1020_1600): L-cystine import ATP-binding protein TcyC [K10010; EC 7.4.2.1]
  artQ (AYP1020_1104): Arginine transport system permease protein ArtQ [K17077, K23059]
  glnQ_1 (AYP1020_1103): Glutamine transport ATP-binding protein GlnQ [K23060; EC 7.4.2.1]
  metQ_1 (AYP1020_0181): Methionine-binding lipoprotein MetQ precursor [K02073]
  metQ_2 (AYP1020_2187): 28 kDa outer membrane protein [K02073]
  metP_1 (AYP1020_0180): Methionine import system permease protein MetP [K02072]
  metP_2 (AYP1020_2186): Methionine import system permease protein MetP [K02072]
  metN2 (AYP1020_0179): Methionine import ATP-binding protein MetN 2 [K02071]
  metN (AYP1020_2185): Methionine import ATP-binding protein MetN [K02071]
  dppE (AYP1020_0254): Dipeptide-binding protein DppE precursor [K15580]
  oppB (AYP1020_0250): Stage 0 sporulation protein KB [K15581]
  oppC (AYP1020_0251): Stage 0 sporulation protein KC [K15582]
  oppD (AYP1020_0252): Stage 0 sporulation protein KD [K15583]
  oppF (AYP1020_0253): Stage 0 sporulation protein KE [K10823]
  yfmC_1 (AYP1020_1370): Ferric-citrate-binding protein [K23181]
  yfmC_2 (AYP1020_1829): Ferric-citrate-binding protein [K23181]
  fecD (AYP1020_1368): Iron(III) dicitrate transport system permease protein FecD [K23182]
  yfiZ (AYP1020_1369): putative siderophore transport system permease protein YfiZ precursor [K23183]
  psaA (AYP1020_2385): Pneumococcal surface adhesin A [K19975]
  mntB (AYP1020_2386): Manganese transport system membrane protein MntB [K19976]
  adcC_2 (AYP1020_2387): putative zinc transport system ATP-binding protein AdcC [K19973; EC 7.2.2.5]
  adcA_1 (AYP1020_1595): putative zinc transport system zinc-binding lipoprotein AdcA precursor [K09815]
  adcA_2 (AYP1020_1674): putative zinc transport system zinc-binding lipoprotein AdcA precursor [K09815]
  adcB (AYP1020_0853): putative zinc transport system permease protein AdcB [K09816]
  adcC_1 (AYP1020_0854): putative zinc transport system ATP-binding protein AdcC [K09817; EC 7.2.2.20]
  bioY (AYP1020_1457): Biotin ECF transporter S component BioY [K03523]
  ykoC (AYP1020_0399): Putative HMP/thiamine permease protein YkoC [K16785]
  ecfT (AYP1020_1395): Energy-coupling factor transporter transmembrane protein EcfT [K16785]
  ecfA1 (AYP1020_1397): Energy-coupling factor transporter ATP-binding protein EcfA1 [K16786; EC 7.-.-.-]
  ecfA2_2 (AYP1020_1396): Energy-coupling factor transporter ATP-binding protein EcfA2 [K16787; EC 7.-.-.-]
  tagG (AYP1020_0007): Teichoic acid translocation permease protein TagG [K09692]
  AYP1020_1148: hypothetical protein [K09692]
  tagH_1 (AYP1020_0006): Teichoic acids export ATP-binding protein TagH [K09693; EC 7.5.2.4]
  tagH_2 (AYP1020_1149): Teichoic acids export ATP-binding protein TagH [K09693; EC 7.5.2.4]
  AYP1020_1544: acidobacterial duplicated orphan permease [K09813]
  hrtA (AYP1020_1543): Putative hemin import ATP-binding protein HrtA [K09814; EC 7.6.2.-]
  bceB_2 (AYP1020_2085): Bacitracin export permease protein BceB [K11632]
  bceA_3 (AYP1020_2086): Bacitracin export ATP-binding protein BceA [K11631]
  yxdM (AYP1020_1815): ABC transporter permease protein YxdM [K19084]
  yxdL (AYP1020_1816): ABC transporter ATP-binding protein YxdL [K19083]
  bceB_1 (AYP1020_0028): Bacitracin export permease protein BceB [K19080]
  bceA_1 (AYP1020_0027): Bacitracin export ATP-binding protein BceA [K19079]
  bmrA (AYP1020_0011): Multidrug resistance ABC transporter ATP-binding/permease protein BmrA [K18104; EC 7.6.2.2]
  irtB (AYP1020_0053): Iron import ATP-binding/permease protein IrtB [K16012]
  cydD (AYP1020_0052): ATP-binding/permease protein CydD [K16013]

The pathway described above: ABC transporters - Staphylococcus capitis subsp. capitis
KEGG pathway scap02010
Class: Environmental Information Processing > Membrane transport
